Basal transcription factors - Caenorhabditis remanei (nematode)
KEGG pathway crq03022
Organism: Caenorhabditis remanei (nematode) (Eukaryotes > Animals > other Ecdysozoa > Nematodes)
Projected from a reference pathway through KEGG orthologs, so not all of it need apply to this organism.
Class: Genetic Information Processing > Transcription

Genes
- GCK72_018474: hypothetical protein [K03122]
- GCK72_011140: hypothetical protein [K03123]
- GCK72_019095: hypothetical protein [K03124]
- GCK72_019149: hypothetical protein [K03124]
- GCK72_009039: hypothetical protein [K03120]
- GCK72_001778: hypothetical protein [K03125; EC 2.3.1.48, 2.7.11.1]
- GCK72_015019: hypothetical protein [K03128]
- GCK72_025121: hypothetical protein [K03132]
- GCK72_008797: hypothetical protein [K03132]
- GCK72_003653: hypothetical protein [K14649]
- GCK72_019298: hypothetical protein [K03134]
- GCK72_000385: hypothetical protein [K03130]
- GCK72_001112: hypothetical protein [K03129]
- GCK72_010346: hypothetical protein [K03133]
- GCK72_007220: hypothetical protein [K03135]
- GCK72_024222: hypothetical protein [K03135]
- GCK72_016253: hypothetical protein [K03135]
- GCK72_007240: hypothetical protein [K03135]
- GCK72_005489: hypothetical protein [K03127]
- GCK72_012093: hypothetical protein [K03136]
- GCK72_005319: hypothetical protein [K03137]
- GCK72_003904: hypothetical protein [K03138]
- GCK72_021594: hypothetical protein [K03139; EC 5.6.2.-]
- GCK72_014637: hypothetical protein [K03141]
- GCK72_009589: hypothetical protein [K03142]
- GCK72_009599: hypothetical protein [K03143]
- GCK72_012633: hypothetical protein [K03144]
- GCK72_011787: hypothetical protein [K10844; EC 5.6.2.3]
- GCK72_023090: hypothetical protein [K02202; EC 2.7.11.22, 2.7.11.23]
- GCK72_000776: hypothetical protein [K02202; EC 2.7.11.22, 2.7.11.23]
- GCK72_004067: hypothetical protein [K10842]
- GCK72_006935: hypothetical protein [K06634]
